UDP-alpha-D-xylose biosynthesis in Amphritea balenae

Class: Nucleotide-sugar biosynthesis. Proteins placed by automatic annotation (unreviewed entries).

Other members. Genes: EHS89_20925 (A0A3P1SI36)
